Pathway: Amino sugar and nucleotide sugar metabolism - Ferrovibrio terrae
KEGG pathway fer00520
Organism: Ferrovibrio terrae (Prokaryotes > Bacteria > Alphaproteobacteria > Ferrovibrio)
The steps and any description are KEGG's general ones. This genome's genes are matched to them by orthology.
Class: Metabolism > Glycan biosynthesis and metabolism

## UDP-MurNAc biosynthesis, Fru-6P => UDP-MurNAc (module M00995, complete in this genome)
1) D-Fructose 6-phosphate => D-Glucosamine 6-phosphate. L-Glutamine + D-Fructose 6-phosphate <=> L-Glutamate + D-Glucosamine 6-phosphate (R00768, EC 2.6.1.16). Catalysed by glutamine---fructose-6-phosphate transaminase (isomerizing): glmS (FNB15_19045).
2) D-Glucosamine 6-phosphate <=> alpha-D-Glucosamine 1-phosphate. alpha-D-Glucosamine 1-phosphate <=> D-Glucosamine 6-phosphate (R02060, EC 5.4.2.10). Catalysed by phosphoglucosamine mutase: FNB15_01900.
3) alpha-D-Glucosamine 1-phosphate => N-Acetyl-alpha-D-glucosamine 1-phosphate. Acetyl-CoA + alpha-D-Glucosamine 1-phosphate <=> CoA + N-Acetyl-alpha-D-glucosamine 1-phosphate (R05332, EC 2.3.1.157). Catalysed by bifunctional UDP-N-acetylglucosamine pyrophosphorylase / glucosamine-1-phosphate N-acetyltransferase: glmU (FNB15_19050).
4) N-Acetyl-alpha-D-glucosamine 1-phosphate => UDP-N-acetyl-alpha-D-glucosamine. UTP + N-Acetyl-alpha-D-glucosamine 1-phosphate <=> Diphosphate + UDP-N-acetyl-alpha-D-glucosamine (R00416, EC 2.7.7.23). Catalysed by bifunctional UDP-N-acetylglucosamine pyrophosphorylase / glucosamine-1-phosphate N-acetyltransferase: glmU.
5) UDP-N-acetyl-alpha-D-glucosamine => UDP-N-acetyl-3-(1-carboxyvinyl)-D-glucosamine. Phosphoenolpyruvate + UDP-N-acetyl-alpha-D-glucosamine <=> UDP-N-acetyl-3-(1-carboxyvinyl)-D-glucosamine + Orthophosphate (R00660, EC 2.5.1.7). Catalysed by UDP-N-acetylglucosamine 1-carboxyvinyltransferase: murA (FNB15_05330).
6) UDP-N-acetyl-3-(1-carboxyvinyl)-D-glucosamine => UDP-N-acetylmuramate. UDP-N-acetylmuramate + NAD+ <=> UDP-N-acetyl-3-(1-carboxyvinyl)-D-glucosamine + NADH + H+ (R03191, EC 1.3.1.98). Catalysed by UDP-N-acetylmuramate dehydrogenase: murB (FNB15_13315). Alternatively: UDP-N-acetylmuramate + NADP+ <=> UDP-N-acetyl-3-(1-carboxyvinyl)-D-glucosamine + NADPH + H+ (R03192, EC 1.3.1.98). Catalysed by UDP-N-acetylmuramate dehydrogenase: murB.

## GDP-D-Rha4N biosynthesis, Fru-6P => GDP-D-Rha4N (module M01006, complete in this genome)
1) D-Fructose 6-phosphate <=> D-Mannose 6-phosphate. D-Mannose 6-phosphate <=> D-Fructose 6-phosphate (R00772, EC 5.3.1.8). Catalysed by mannose-1-phosphate guanylyltransferase / mannose-6-phosphate isomerase: FNB15_10725.
2) D-Mannose 6-phosphate <=> D-Mannose 1-phosphate (R01818, EC 5.4.2.8). Catalysed by phosphomannomutase: FNB15_10710.
3) D-Mannose 1-phosphate <=> GDP-mannose. GTP + D-Mannose 1-phosphate <=> Diphosphate + GDP-mannose (R00885, EC 2.7.7.13). Catalysed by mannose-1-phosphate guanylyltransferase / mannose-6-phosphate isomerase: FNB15_10725.
4) GDP-mannose => GDP-4-dehydro-6-deoxy-D-mannose. GDP-mannose <=> GDP-4-dehydro-6-deoxy-D-mannose + H2O (R00888, EC 4.2.1.47). Catalysed by GDPmannose 4,6-dehydratase: gmd (FNB15_10785).
5) GDP-4-dehydro-6-deoxy-D-mannose => GDP-4-amino-4,6-dideoxy-alpha-D-mannose. GDP-4-amino-4,6-dideoxy-alpha-D-mannose + 2-Oxoglutarate <=> GDP-4-dehydro-6-deoxy-D-mannose + L-Glutamate (R10460, EC 2.6.1.102). Catalysed by perosamine synthetase: FNB15_14465.

## UDP-GlcA/GalA biosynthesis, UDP-Glc => UDP-GlcA => UDP-GalA (module M00999, complete in this genome)
1) UDP-glucose => UDP-glucuronate. UDP-glucose + H2O + 2 NAD+ <=> UDP-glucuronate + 2 NADH + 2 H+ (R00286, EC 1.1.1.22). Catalysed by UDPglucose 6-dehydrogenase: FNB15_15595.
2) UDP-glucuronate <=> UDP-D-galacturonate (R01385, EC 5.1.3.6). Catalysed by UDP-glucuronate 4-epimerase: FNB15_20880.

## UDP-MurNAc biosynthesis, anhMurNAc => UDP-MurNAc (module M00996, partly present)
1) 1,6-Anhydro-N-acetyl-beta-muramate => N-Acetylmuramic acid 6-phosphate. ATP + 1,6-Anhydro-N-acetyl-beta-muramate + H2O <=> ADP + N-Acetylmuramic acid 6-phosphate (R12755, EC 2.7.1.170). Catalysed by anhydro-N-acetylmuramic acid kinase: FNB15_13915.
2) N-Acetylmuramic acid 6-phosphate => N-Acetylmuramate. Reaction R11785. No gene is listed for this step.
3) N-Acetylmuramate => N-Acetylmuramic acid alpha-1-phosphate. N-Acetylmuramate + ATP <=> N-Acetylmuramic acid alpha-1-phosphate + ADP (R11024, EC 2.7.1.221). Catalysed by N-acetylmuramate 1-kinase: FNB15_02430.
4) N-Acetylmuramic acid alpha-1-phosphate => UDP-N-acetylmuramate. N-Acetylmuramic acid alpha-1-phosphate + UTP <=> UDP-N-acetylmuramate + Diphosphate (R11025, EC 2.7.7.99). Catalysed by N-acetyl-alpha-D-muramate 1-phosphate uridylyltransferase: FNB15_02435, FNB15_03240.

## UDP-Glc biosynthesis, Glc => UDP-Glc (module M00549, partly present)
1) alpha-D-Glucose => alpha-D-Glucose 6-phosphate. Reaction R01786 or R02189. No gene is listed for this step.
2) alpha-D-Glucose 6-phosphate <=> D-Glucose 1-phosphate. D-Glucose 1-phosphate <=> alpha-D-Glucose 6-phosphate (R00959, EC 5.4.2.2). Catalysed by phosphoglucomutase: FNB15_01705.
3) D-Glucose 1-phosphate <=> UDP-glucose. UTP + D-Glucose 1-phosphate <=> Diphosphate + UDP-glucose (R00289, EC 2.7.7.9). Catalysed by UTP--glucose-1-phosphate uridylyltransferase: galU (FNB15_15590).

## Further reactions
UDP-glucuronate => UDP-D-xylose. UDP-glucuronate <=> UDP-D-xylose + CO2 (R01384, EC 4.1.1.35). Catalysed by UDP-glucuronate decarboxylase: FNB15_18315.
UDP-glucose <=> UDP-alpha-D-galactose (R00291, EC 5.1.3.2). Catalysed by UDP-glucose 4-epimerase: FNB15_04905, FNB15_09460, FNB15_00865, FNB15_09800, FNB15_03275.
N-Acetyl-D-glucosamine => N-Acetyl-alpha-D-glucosamine 1-phosphate. N-Acetyl-D-glucosamine + ATP <=> N-Acetyl-alpha-D-glucosamine 1-phosphate + ADP (R08968, EC 2.7.1.162, 2.7.1.-). Catalysed by N-acetylmuramate 1-kinase: FNB15_02430.
Chitobiose => N-Acetyl-D-glucosamine. Chitobiose + H2O <=> 2 N-Acetyl-D-glucosamine (R00022, EC 3.2.1.52). Catalysed by beta-N-acetylhexosaminidase: nagZ (FNB15_16910).
alpha-D-Glucose 6-phosphate <=> beta-D-Fructose 6-phosphate (R02740, EC 5.3.1.9). Catalysed by glucose-6-phosphate isomerase: FNB15_01710.
alpha-D-Glucose 6-phosphate <=> D-Fructose 6-phosphate (R13199, EC 5.3.1.9). Catalysed by glucose-6-phosphate isomerase: FNB15_01710.
D-Glucose 1-phosphate <=> CDP-glucose. CTP + D-Glucose 1-phosphate <=> Diphosphate + CDP-glucose (R00956, EC 2.7.7.33). Catalysed by glucose-1-phosphate cytidylyltransferase: rfbF (FNB15_02900).
UDP-glucose => UDP-6-sulfoquinovose. UDP-glucose + Sulfite <=> UDP-6-sulfoquinovose + H2O (R05775, EC 3.13.1.1). Catalysed by UDP-sulfoquinovose synthase: FNB15_03045.
D-Mannose => D-Mannose 6-phosphate. Protein N(pi)-phospho-L-histidine + D-Mannose <=> Protein histidine + D-Mannose 6-phosphate (R02630, EC 2.7.1.191). Catalysed by mannose PTS system EIIA component: FNB15_02405.
GDP-L-fucose <=> GDP-4-dehydro-6-deoxy-D-mannose. GDP-L-fucose + NADP+ <=> GDP-4-dehydro-6-deoxy-D-mannose + NADPH + H+ (R05692, EC 1.1.1.271). Catalysed by GDP-L-fucose synthase: FNB15_10780, FNB15_03125.
D-Fructose => D-Fructose 6-phosphate. ATP + D-Fructose <=> ADP + D-Fructose 6-phosphate (R00760, EC 2.7.1.4). Catalysed by fructokinase: FNB15_15695.

## Other genes on the map
FNB15_09250: nucleotide sugar dehydrogenase [K02474; EC 1.1.1.136, 1.1.1.-]
rfbG (FNB15_02895): CDP-glucose 4,6-dehydratase [K01709; EC 4.2.1.45]
FNB15_03155: DegT/DnrJ/EryC1/StrS family aminotransferase [K12452; EC 1.17.1.1]

## Modules complete in this genome
UDP-GlcNAc biosynthesis, prokaryotes, Fru-6P => UDP-GlcNAc (M00909)
UDP-MurNAc biosynthesis, Fru-6P => UDP-MurNAc (M00995)
UDP-GlcA/GalA biosynthesis, UDP-Glc => UDP-GlcA => UDP-GalA (M00999)
GDP-D-Rha4N biosynthesis, Fru-6P => GDP-D-Rha4N (M01006)
GDP-Man biosynthesis, Fru-6P => GDP-Man (M01000)
